Organism: Zavarzinia aquatilis. Proteins placed by automatic annotation (unreviewed entries).

Member: 4-hydroxybenzoate polyprenyltransferase (EC 2.5.1.39). Genes: ubiA (DKG74_13635, A0A317E4M2)
  all-trans-octaprenyl diphosphate + 4-hydroxybenzoate = 4-hydroxy-3-(all-trans-octaprenyl)benzoate + diphosphate [RHEA:27782]
Member: 2-methoxy-6-polyprenyl-1,4-benzoquinol methylase (EC 2.1.1.201); demethylmenaquinone methyltransferase (EC 2.1.1.163). Genes: ubiE (DKG74_11900, A0A317E8I5)
  a 2-methoxy-6-(all-trans-polyprenyl)benzene-1,4-diol + S-adenosyl-L-methionine = a 5-methoxy-2-methyl-3-(all-trans-polyprenyl)benzene-1,4-diol + S-adenosyl-L-homocysteine + H(+) [RHEA:28286]
  a 2-demethylmenaquinol + S-adenosyl-L-methionine = a menaquinol + S-adenosyl-L-homocysteine + H(+) [RHEA:42640]
Member: 3-demethylubiquinol 3-O-methyltransferase (EC 2.1.1.64); 2-polyprenyl-6-hydroxyphenol methylase (EC 2.1.1.222). Genes: ubiG (DKG74_08320, A0A317ECM7)
  a 3-demethylubiquinol + S-adenosyl-L-methionine = a ubiquinol + S-adenosyl-L-homocysteine + H(+) [RHEA:44380]
  a 3-(all-trans-polyprenyl)benzene-1,2-diol + S-adenosyl-L-methionine = a 2-methoxy-6-(all-trans-polyprenyl)phenol + S-adenosyl-L-homocysteine + H(+) [RHEA:31411]
Other members. Genes: DKG74_13400 (A0A317E4B6), ubiB (DKG74_11895, A0A317E6A5), DKG74_14515 (A0A317E790)

Pathway: ubiquinone biosynthesis (cofactor biosynthesis) in Zavarzinia aquatilis.
